Protein pupylation in Streptomyces corchorusii

Class: Protein modification. Proteins placed by automatic annotation (unreviewed entries).

Other members. Genes: pafA (AQJ11_37220, A0A101PV27)
